One subsystem of Gut microbiome atlas model msp_1469, a genome-scale metabolic model of unclassified Oscillibacter (metagenomic species pangenome msp_1469): 130 reactions.
The model file names no subsystems; reactions are grouped by the subsystem or pathway that their identifiers have in BiGG, VMH, KEGG or MetaCyc, so a group may be only a fragment of its pathway.

reaction | equation | compartment | EC | gene rule | PMID
t_Cl | Cl- [boundary] ⇌ Cl- [cytosol] | several | - | - | -
t_Sulfate | Sulfate [boundary] ⇌ Sulfate [cytosol] | several | - | - | -
t_Cu2+ | Cu2+ [boundary] ⇌ Cu2+ [cytosol] | several | - | - | -
t_Mg | Mg [boundary] ⇌ Mg [cytosol] | several | - | - | -
t_Ca2+ | Ca2+ [boundary] ⇌ Ca2+ [cytosol] | several | - | - | -
t_NH3 | NH3 [boundary] ⇌ NH3 [cytosol] | several | - | - | -
t_H2O | H2O [boundary] ⇌ H2O [cytosol] | several | - | - | -
t_Biomass | Biomass [boundary] ⇌ Biomass [cytosol] | several | - | - | -
t_Butyrate | Butyrate [boundary] ⇌ Butyrate [cytosol] | several | - | - | -
t_Formate | Formate [boundary] ⇌ Formate [cytosol] | several | - | - | -
t_Phosphate | Phosphate [boundary] ⇌ Phosphate [cytosol] | several | - | - | -
t_Propionate | Propionate [boundary] ⇌ Propionate [cytosol] | several | - | - | -
t_O2 | O2 [boundary] ⇌ O2 [cytosol] | several | - | - | -
t_D-Glucose | D-Glucose [boundary] ⇌ D-Glucose [cytosol] | several | - | - | -
t_CO2 | CO2 [boundary] ⇌ CO2 [cytosol] | several | - | - | -
t_Acetate | Acetate [boundary] ⇌ Acetate [cytosol] | several | - | - | -
t_Succinate | Succinate [boundary] ⇌ Succinate [cytosol] | several | - | - | -
t_(S,S)-2,3-Butanediol | (S,S)-2,3-Butanediol [boundary] ⇌ (S,S)-2,3-Butanediol [cytosol] | several | - | - | -
t_H2S | H2S [boundary] ⇌ H2S [cytosol] | several | - | - | -
t_Fe2 | Fe2+ [boundary] ⇌ Fe2+ [cytosol] | several | - | - | -
t_fe3 | fe3 [boundary] ⇌ fe3 [cytosol] | several | - | - | -
t_Acetaldehyde | Acetaldehyde [boundary] ⇌ Acetaldehyde [cytosol] | several | - | - | -
t_Adenosine | Adenosine [boundary] ⇌ Adenosine [cytosol] | several | - | - | -
t_AMP | AMP [boundary] ⇌ AMP [cytosol] | several | - | - | -
t_Amylotriose | Amylotriose [boundary] ⇌ Amylotriose [cytosol] | several | - | - | -
t_Cytidine | Cytidine [boundary] ⇌ Cytidine [cytosol] | several | - | - | -
t_Cytosine | Cytosine [boundary] ⇌ Cytosine [cytosol] | several | - | - | -
t_DAlanine | D-Alanine [boundary] ⇌ D-Alanine [cytosol] | several | - | - | -
t_Deoxycytidine | Deoxycytidine [boundary] ⇌ Deoxycytidine [cytosol] | several | - | - | -
t_Deoxyguanosine | Deoxyguanosine [boundary] ⇌ Deoxyguanosine [cytosol] | several | - | - | -
t_Deoxyinosine | Deoxyinosine [boundary] ⇌ Deoxyinosine [cytosol] | several | - | - | -
t_Deoxyuridine | Deoxyuridine [boundary] ⇌ Deoxyuridine [cytosol] | several | - | - | -
t_DRibose | D-Ribose [boundary] ⇌ D-Ribose [cytosol] | several | - | - | -
t_DSerine | D-Serine [boundary] ⇌ D-Serine [cytosol] | several | - | - | -
t_Glycerol | Glycerol [boundary] ⇌ Glycerol [cytosol] | several | - | - | -
t_GSH | GSH [boundary] ⇌ GSH [cytosol] | several | - | - | -
t_Guanine | Guanine [boundary] ⇌ Guanine [cytosol] | several | - | - | -
t_H2S2O3 | H2S2O3 [boundary] ⇌ H2S2O3 [cytosol] | several | - | - | -
t_Heme | Heme [boundary] ⇌ Heme [cytosol] | several | - | - | -
t_Homocysteine | Homocysteine [boundary] ⇌ Homocysteine [cytosol] | several | - | - | -
t_HYXN | HYXN [boundary] ⇌ HYXN [cytosol] | several | - | - | -
t_Inosine | Inosine [boundary] ⇌ Inosine [cytosol] | several | - | - | -
t_LACT | LACT [boundary] ⇌ LACT [cytosol] | several | - | - | -
t_LAlanine | L-Alanine [boundary] ⇌ L-Alanine [cytosol] | several | - | - | -
t_LArginine | L-Arginine [boundary] ⇌ L-Arginine [cytosol] | several | - | - | -
t_LAsparagine | L-Asparagine [boundary] ⇌ L-Asparagine [cytosol] | several | - | - | -
t_LAspartate | L-Aspartate [boundary] ⇌ L-Aspartate [cytosol] | several | - | - | -
t_LCysteine | L-Cysteine [boundary] ⇌ L-Cysteine [cytosol] | several | - | - | -
t_LGlutamate | L-Glutamate [boundary] ⇌ L-Glutamate [cytosol] | several | - | - | -
t_LGlutamine | L-Glutamine [boundary] ⇌ L-Glutamine [cytosol] | several | - | - | -
t_LHistidine | L-Histidine [boundary] ⇌ L-Histidine [cytosol] | several | - | - | -
t_LIsoleucine | L-Isoleucine [boundary] ⇌ L-Isoleucine [cytosol] | several | - | - | -
t_LLeucine | L-Leucine [boundary] ⇌ L-Leucine [cytosol] | several | - | - | -
t_LLysine | L-Lysine [boundary] ⇌ L-Lysine [cytosol] | several | - | - | -
t_LMethionine | L-Methionine [boundary] ⇌ L-Methionine [cytosol] | several | - | - | -
t_LPhenylalanine | L-Phenylalanine [boundary] ⇌ L-Phenylalanine [cytosol] | several | - | - | -
t_LThreonine | L-Threonine [boundary] ⇌ L-Threonine [cytosol] | several | - | - | -
t_LTryptophan | L-Tryptophan [boundary] ⇌ L-Tryptophan [cytosol] | several | - | - | -
t_LTyrosine | L-Tyrosine [boundary] ⇌ L-Tyrosine [cytosol] | several | - | - | -
t_LValine | L-Valine [boundary] ⇌ L-Valine [cytosol] | several | - | - | -
t_Maltose | Maltose [boundary] ⇌ Maltose [cytosol] | several | - | - | -
t_Niacin | Niacin [boundary] ⇌ Niacin [cytosol] | several | - | - | -
t_Ornithine | Ornithine [boundary] ⇌ Ornithine [cytosol] | several | - | - | -
t_PPi | PPi [boundary] ⇌ PPi [cytosol] | several | - | - | -
t_XAN | XAN [boundary] ⇌ XAN [cytosol] | several | - | - | -
t_(R)3Hydroxybutanoate | (R)-3-Hydroxybutanoate [boundary] ⇌ (R)-3-Hydroxybutanoate [cytosol] | several | - | - | -
t_5Deoxyadenosine | 5'-Deoxyadenosine [boundary] ⇌ 5'-Deoxyadenosine [cytosol] | several | - | - | -
t_Acetoacetate | Acetoacetate [boundary] ⇌ Acetoacetate [cytosol] | several | - | - | -
t_BET | BET [boundary] ⇌ BET [cytosol] | several | - | - | -
t_CysGly | Cys-Gly [boundary] ⇌ Cys-Gly [cytosol] | several | - | - | -
t_Glycine | Glycine [boundary] ⇌ Glycine [cytosol] | several | - | - | -
t_Glycolaldehyde | Glycolaldehyde [boundary] ⇌ Glycolaldehyde [cytosol] | several | - | - | -
t_LProline | L-Proline [boundary] ⇌ L-Proline [cytosol] | several | - | - | -
t_Maltohexaose | Maltohexaose [boundary] ⇌ Maltohexaose [cytosol] | several | - | - | -
t_Methanol | Methanol [boundary] ⇌ Methanol [cytosol] | several | - | - | -
t_NAcetylDglucosamine | N-Acetyl-D-glucosamine [boundary] ⇌ N-Acetyl-D-glucosamine [cytosol] | several | - | - | -
t_Putrescine | Putrescine [boundary] ⇌ Putrescine [cytosol] | several | - | - | -
t_Pyridoxal | Pyridoxal [boundary] ⇌ Pyridoxal [cytosol] | several | - | - | -
t_Riboflavin | Riboflavin [boundary] ⇌ Riboflavin [cytosol] | several | - | - | -
t_Spermidine | Spermidine [boundary] ⇌ Spermidine [cytosol] | several | - | - | -
t_Taurine | Taurine [boundary] ⇌ Taurine [cytosol] | several | - | - | -
t_Thiamin | Thiamin [boundary] ⇌ Thiamin [cytosol] | several | - | - | -
t_Uracil | Uracil [boundary] ⇌ Uracil [cytosol] | several | - | - | -
t_Uridine | Uridine [boundary] ⇌ Uridine [cytosol] | several | - | - | -
t_Mn2+ | Mn2+ [boundary] ⇌ Mn2+ [cytosol] | several | - | - | -
t_Formaldehyde | Formaldehyde [boundary] ⇌ Formaldehyde [cytosol] | several | - | - | -
t_Fumarate | Fumarate [boundary] ⇌ Fumarate [cytosol] | several | - | - | -
t_Oxidized glutathione | Oxidized glutathione [boundary] ⇌ Oxidized glutathione [cytosol] | several | - | - | -
t_Adenine | Adenine [boundary] ⇌ Adenine [cytosol] | several | - | - | -
t_4-Hydroxybenzoate | 4-Hydroxybenzoate [boundary] ⇌ 4-Hydroxybenzoate [cytosol] | several | - | - | -
t_Co2+ | Co2+ [boundary] ⇌ Co2+ [cytosol] | several | - | - | -
t_D-Glutamate | D-Glutamate [boundary] ⇌ D-Glutamate [cytosol] | several | - | - | -
t_Nitrate | Nitrate [boundary] ⇌ Nitrate [cytosol] | several | - | - | -
t_Chorismate | Chorismate [boundary] ⇌ Chorismate [cytosol] | several | - | - | -
t_Folate | Folate [boundary] ⇌ Folate [cytosol] | several | - | - | -
t_Siroheme | Siroheme [boundary] ⇌ Siroheme [cytosol] | several | - | - | -
t_Menaquinone 7 | Menaquinone 7 [boundary] ⇌ Menaquinone 7 [cytosol] | several | - | - | -
NADH dehydrogenase (menaquinone-7 & 4 protons) | NADH [cytosol] + 5 H+ [cytosol] + Menaquinone 7 [cytosol] → NAD [cytosol] + mql7 [cytosol] + 4 H+ [extracellularC] | several | 1.6.5.3 | - | -
NADH dehydrogenase (Menaquinone 7 & 2 protons) | NADH [cytosol] + 3 H+ [cytosol] + Menaquinone 7 [cytosol] → NAD [cytosol] + mql7 [cytosol] + 2 H+ [extracellularC] | several | - | - | -
t_2-Demethylmenaquinone 8 | 2-Demethylmenaquinone 8 [boundary] ⇌ 2-Demethylmenaquinone 8 [cytosol] | several | - | - | -
NADH dehydrogenase (demethylmenaquinone-8 & 3 protons) (periplasm) | NADH [cytosol] + 2-Demethylmenaquinone 8 [cytosol] + H+ [extracellularC] → NAD [cytosol] + 2-Demethylmenaquinol 8 [cytosol] | several | 1.6.5.3 | - | -
NADH dehydrogenase (demethylmenaquinone-8 & 2.8 protons) | NADH [cytosol] + 3.8 H+ [cytosol] + 2-Demethylmenaquinone 8 [cytosol] → NAD [cytosol] + 2-Demethylmenaquinol 8 [cytosol] + 2.8 H+ [extracellularC] | several | 1.6.5.3 | - | -
t_Menaquinone 8 | Menaquinone 8 [boundary] ⇌ Menaquinone 8 [cytosol] | several | - | - | -
NADH dehydrogenase (menaquinone-8 & 3 protons) (periplasm) | NADH [cytosol] + 4 H+ [cytosol] + Menaquinone 8 [cytosol] → NAD [cytosol] + Menaquinol 8 [cytosol] + 3 H+ [extracellularC] | several | 1.6.5.3 | - | -
NADH dehydrogenase (menaquinone-8 & 2 protons) | NADH [cytosol] + 3 H+ [cytosol] + Menaquinone 8 [cytosol] → NAD [cytosol] + Menaquinol 8 [cytosol] + 2 H+ [extracellularC] | several | 1.6.5.3 | - | -
t_Ubiquinone-8 | Ubiquinone-8 [boundary] ⇌ Ubiquinone-8 [cytosol] | several | - | - | -
t_2-Oxobutyrate | 2-Oxobutyrate [boundary] ⇌ 2-Oxobutyrate [cytosol] | several | - | - | -
t_Neu5Ac | Neu5Ac [boundary] ⇌ Neu5Ac [cytosol] | several | - | - | -
t_Glycerol-3-phosphate | Glycerol-3-phosphate [boundary] ⇌ Glycerol-3-phosphate [cytosol] | several | - | - | -
t_H+ | H+ [boundary] ⇌ H+ [cytosol] | several | - | - | -
t_Nicotinamide ribonucleotide | Nicotinamide ribonucleotide [boundary] ⇌ Nicotinamide ribonucleotide [cytosol] | several | - | - | -
t_PAN | PAN [boundary] ⇌ PAN [cytosol] | several | - | - | -
t_Pyridoxal phosphate | Pyridoxal phosphate [boundary] ⇌ Pyridoxal phosphate [cytosol] | several | - | - | -
t_Zn2+ | Zn2+ [boundary] ⇌ Zn2+ [cytosol] | several | - | - | -
t_1,2-Diacyl-sn-glycerol dioctadecanoyl | 1,2-Diacyl-sn-glycerol dioctadecanoyl [boundary] ⇌ 1,2-Diacyl-sn-glycerol dioctadecanoyl [cytosol] | several | - | - | -
t_meso-2,6-Diaminopimelate | meso-2,6-Diaminopimelate [boundary] ⇌ meso-2,6-Diaminopimelate [cytosol] | several | - | - | -
t_L-Serine | L-Serine [boundary] ⇌ L-Serine [cytosol] | several | - | - | -
t_D-Fructose | D-Fructose [boundary] ⇌ D-Fructose [cytosol] | several | - | - | -
t_beta D-Galactose | beta D-Galactose [boundary] ⇌ beta D-Galactose [cytosol] | several | - | - | -
t_Starch | Starch [boundary] ⇌ Starch [cytosol] | several | - | - | -
t_Amylose | Amylose [boundary] ⇌ Amylose [cytosol] | several | - | - | -
t_Isovaleric_acid | Isovaleric acid [boundary] ⇌ Isovaleric acid [cytosol] | several | - | - | -
t_H2O2 | H2O2 [boundary] ⇌ H2O2 [cytosol] | several | - | - | -
t_Nitric_oxide | NO [boundary] ⇌ NO [cytosol] | several | - | - | -
NADH dehydrogenase (ubiquinone-8 & 3 protons) (periplasm) | NADH [cytosol] + 4 H+ [cytosol] + Ubiquinone-8 [cytosol] → NAD [cytosol] + Ubiquinol-8 [cytosol] + 3 H+ [extracellularC] | several | 1.6.5.3 | - | -
NADH:ubiquinone oxidoreductase | QH2 [cytosol] → Q [cytosol] + 2 H+ [extracellularC] | several | 1.6.5.3, 1.6.99.3 | - | -
NADH dehydrogenase (ubiquinone-8 & 4 protons) | NADH [cytosol] + 5 H+ [cytosol] + Ubiquinone-8 [cytosol] → NAD [cytosol] + Ubiquinol-8 [cytosol] + 4 H+ [extracellularC] | several | 1.6.5.3 | - | -
NADH dehydrogenase (methylmenaquinone-7 & 4 protons) | NADH [cytosol] + 5 H+ [cytosol] + methylmenaquinone 7 [cytosol] → NAD [cytosol] + methymenaquinol 7 [cytosol] + 4 H+ [extracellularC] | several | 1.6.5.3 | - | -
NADH dehydrogenase (ubiquinone-8 & 3.5 protons) | NADH [cytosol] + 4.5 H+ [cytosol] + Ubiquinone-8 [cytosol] → NAD [cytosol] + Ubiquinol-8 [cytosol] + 3.5 H+ [extracellularC] | several | 1.6.5.3 | - | -
t_Sulfite | Sulfite [boundary] ⇌ Sulfite [cytosol] | several | - | - | -

Subsystem: Transport